AMP biosynthesis via de novo pathway in Pseudokineococcus lusitanus

Class: Purine metabolism. Proteins placed by automatic annotation (unreviewed entries).

Sub-pathway: AMP from IMP
Step 1 of 2: adenylosuccinate synthase (EC 6.3.4.4). Genes: purA (EDC03_2791, A0A3N1GAK0)
  IMP + L-aspartate + GTP = N(6)-(1,2-dicarboxyethyl)-AMP + GDP + phosphate + 2 H(+) [RHEA:15753]
Step 2 of 2: adenylosuccinate lyase (EC 4.3.2.2). Genes: EDC03_1051 (A0A3N1HR09)
  N(6)-(1,2-dicarboxyethyl)-AMP = fumarate + AMP [RHEA:16853]
  (2S)-2-[5-amino-1-(5-phospho-beta-D-ribosyl)imidazole-4-carboxamido]succinate = 5-amino-1-(5-phospho-beta-D-ribosyl)imidazole-4-carboxamide + fumarate [RHEA:23920]
